MapMan bin: Protein biosynthesis > organelle machinery > mitochondrial ribosome biogenesis > small ribosomal subunit proteome > component mS23
Species: Solanum lycopersicum
Database: MapMan bin assignment (MapMan store resource 539)
Identifier: 17.6.1.3.21
Parent bin: Protein biosynthesis > organelle machinery > mitochondrial ribosome biogenesis > small ribosomal subunit proteome

Genes assigned to this bin (1):
- LOC101258871 (uncharacterized LOC101258871)
